One subsystem of Gut microbiome atlas model msp_0723, a genome-scale metabolic model of unclassified Clostridiales 5 (metagenomic species pangenome msp_0723): 5 reactions.
The model file names no subsystems; reactions are grouped by the subsystem or pathway that their identifiers have in BiGG, VMH, KEGG or MetaCyc, so a group may be only a fragment of its pathway.

1. UDP-2,3-bis(3-hydroxytetradecanoyl)glucosamine diphosphatase, EC 3.6.1.-
   H2O + UDP-2,3-bis(3-hydroxytetradecanoyl)glucosamine => UMP + Lipid X  (cytosol)

2. 3-deoxy-D-manno-octulosonic acid transferase, EC 2.-.-.-
   CMP-KDO + Lipid IV(A) <=> CMP + KDO-lipid IV(A)  (cytosol)

3. 3-deoxy-D-manno-octulosonic acid transferase, EC 2.-.-.-
   CMP-KDO + KDO-lipid IV(A) <=> CMP + kdo2-lipid iva  (cytosol)

4. D-glycero-D-manno-heptose 1,7-bisphosphate phosphatase, EC 3.1.-.-
   H2O + D-Glycero-D-manno-heptose1-7-bisphosphate => Phosphate + H+ + D-Glycero-D-manno-heptose1-phosphate  (cytosol)

5. (R)-3-Hydroxytetradecanoly-[acyl-carrier-protein]:UDP-N-acetyl-, EC 2.3.1.129
   UDP-N-acetylglucosamine + HMA => UDP-3-O-(beta-hydroxymyristoyl)-N-acetylglucosamine + ACP  (cytosol)

Subsystem: Lipopolysaccharide biosynthesis